CMP-3-deoxy-D-manno-octulosonate biosynthesis in Desulfurivibrio alkaliphilus AHT 2

Class: Nucleotide-sugar biosynthesis. Proteins placed by automatic annotation (unreviewed entries).

Sub-pathway: CMP-3-deoxy-D-manno-octulosonate from 3-deoxy-D-manno-octulosonate and CTP
Step 1 of 1: 3-deoxy-manno-octulosonate cytidylyltransferase (EC 2.7.7.38). Genes: kdsB (DaAHT2_0943, D6Z271)
  3-deoxy-alpha-D-manno-oct-2-ulosonate + CTP = CMP-3-deoxy-beta-D-manno-octulosonate + diphosphate [RHEA:23448]
